KDO(2)-lipid A biosynthesis in Photobacterium andalusiense

Class: Glycolipid biosynthesis. Proteins placed by automatic annotation (unreviewed entries).

Sub-pathway: KDO(2)-lipid A from CMP-3-deoxy-D-manno-octulosonate and lipid IV(A)
Step 3 of 4: Kdo2-lipid IVA acyltransferase (EC 2.3.1.241). Genes: htrB_2 (PAND9192_00599, A0A1Y6M881), htrB_1 (PAND9192_00598, A0A1Y6M883)
  an alpha-Kdo-(2->4)-alpha-Kdo-(2->6)-lipid IVA + a fatty acyl-[ACP] = an alpha-Kdo-(2->4)-alpha-Kdo-(2->6)-(acyl)-lipid IVA + holo-[ACP] [RHEA:69396]
Step 4 of 4: acyl-Kdo2-lipid IVA acyltransferase (EC 2.3.1.243). Genes: msbB (PAND9192_02940, A0A1Y6MKH9)
  an alpha-Kdo-(2->4)-alpha-Kdo-(2->6)-(acyl)-lipid IVA + a fatty acyl-[ACP] = an alpha-Kdo-(2->4)-alpha-Kdo-(2->6)-lipid A + holo-[ACP] [RHEA:69400]

Not placed at a step:
Other members. Genes: acpP_2 (PAND9192_02489, A0A1Y6MK54)
